Glycerophospholipid metabolism in Paeniclostridium sordellii JGS6956 (part 1 of 2)
Subsystem of AGORA2 Paeniclostridium sordellii JGS6956, a genome-scale metabolic model of Paeniclostridium sordellii JGS6956, version 2.01. It holds 148 reactions and 19 genes.
Reactions are grouped by the subsystem they have in other AGORA2 strains.

1. 14-methyl-hexa-decanoyl-ACP[acyl-carrier-protein] transferase, EC 2.3.1.180
   14-methyl-hexa-decanoyl-ACP + CoA <=> acyl carrier protein + fa12coa,Anteiso-C17:0 CoA Anteisoheptadecanoyl-CoA  (cytoplasm)
   Genes: Paeniclostridium_sordellii_JGS6956__.RAST.CDS.2404
   MetaNetX MNXR53361

2. 2-methylbutanoyl-CoA[acyl-carrier-protein] transferase, EC 2.3.1.180
   2-methylbutanoyl-CoA(4-) + acyl carrier protein <=> 2-methylbutanoyl-ACP,2-methylbutyryl-ACP + CoA  (cytoplasm)
   Genes: Paeniclostridium_sordellii_JGS6956__.RAST.CDS.2404
   MetaNetX MNXR53357

3. 12-methyl-tetra-decanoyl-ACP[acyl-carrier-protein] transferase, EC 2.3.1.180
   12-methyl-tetra-decanoyl-ACP + CoA <=> acyl carrier protein + fa4coa,Anteiso-C15:0 CoA Anteisopentadecanoyl-CoA  (cytoplasm)
   Genes: Paeniclostridium_sordellii_JGS6956__.RAST.CDS.2404
   MetaNetX MNXR53360

4. 2-methylpropionyl-CoA[acyl-carrier-protein] transferase, EC 2.3.1.180
   acyl carrier protein + isobutyryl-CoA(4-) <=> 2-methylpropionyl-ACP,isobutyryl-ACP + CoA  (cytoplasm)
   Genes: Paeniclostridium_sordellii_JGS6956__.RAST.CDS.2404
   MetaNetX MNXR53359

5. 14-methyl-pentadecanoyl-ACP[acyl-carrier-protein] transferase, EC 2.3.1.180
   14-methyl-pentadecanoyl-ACP + CoA <=> acyl carrier protein + fa6coa,Iso-C16:0 CoA Isohexadecanoyl-CoA  (cytoplasm)
   Genes: Paeniclostridium_sordellii_JGS6956__.RAST.CDS.2404
   MetaNetX MNXR53365

6. 15-methyl-hexa-decanoyl-ACP[acyl-carrier-protein] transferase, EC 2.3.1.180
   15-methyl-hexa-decanoyl-ACP + CoA <=> acyl carrier protein + fa11coa, Iso-C17:0 CoA Isoheptadecanoyl-CoA  (cytoplasm)
   Genes: Paeniclostridium_sordellii_JGS6956__.RAST.CDS.2404
   MetaNetX MNXR53363

7. 13-methyl-tetra-decanoyl-ACP[acyl-carrier-protein] transferase, EC 2.3.1.180
   13-methyl-tetra-decanoyl-ACP + CoA <=> acyl carrier protein + fa3coa,Iso-C15:0 CoA Isopentadecanoyl-CoA  (cytoplasm)
   Genes: Paeniclostridium_sordellii_JGS6956__.RAST.CDS.2404
   MetaNetX MNXR53362

8. 12-methyl-tridecanoyl-ACP[acyl-carrier-protein] transferase, EC 2.3.1.180
   12-methyl-tridecanoyl-ACP + CoA <=> acyl carrier protein + fa1coa,Iso-C14:0 CoA Isotetradecanoyl-CoA  (cytoplasm)
   Genes: Paeniclostridium_sordellii_JGS6956__.RAST.CDS.2404
   MetaNetX MNXR53364

9. 3-methylbutanoyl-CoA[acyl-carrier-protein] transferase, EC 2.3.1.180
   acyl carrier protein + Isovaleryl-CoA <=> 3-methylbutanoyl-ACP,isovaleryl-ACP + CoA  (cytoplasm)
   Genes: Paeniclostridium_sordellii_JGS6956__.RAST.CDS.2404
   MetaNetX MNXR53358

10. hexadecanoyl-ACP[acyl-carrier-protein] transferase, EC 2.3.1.180
   CoA + Palmitoyl-ACP (n-C16:0ACP) <=> acyl carrier protein + Palmitoyl-CoA (n-C16:0CoA)  (cytoplasm)
   Genes: Paeniclostridium_sordellii_JGS6956__.RAST.CDS.2404
   MetaNetX MNXR78083

11. stearyl-ACP[acyl-carrier-protein] transferase, EC 2.3.1.180
   CoA + Octadecanoyl-ACP (n-C18:0ACP) <=> acyl carrier protein + Stearoyl-CoA (n-C18:0CoA)  (cytoplasm)
   Genes: Paeniclostridium_sordellii_JGS6956__.RAST.CDS.2404
   MetaNetX MNXR53368

12. tetradecanoyl-ACP[acyl-carrier-protein] transferase, EC 2.3.1.180
   CoA + Myristoyl-ACP (n-C14:0ACP) <=> acyl carrier protein + Tetradecanoyl-CoA (n-C14:0CoA)  (cytoplasm)
   Genes: Paeniclostridium_sordellii_JGS6956__.RAST.CDS.2404
   MetaNetX MNXR53366

13. myristoyl-1-acylglycerol-3-phosphate O-acyltransferase, EC 2.3.1.51
   1-tetradecanoyl-sn-glycerol 3-phosphate + Tetradecanoyl-CoA (n-C14:0CoA) => CoA + 1,2-ditetradecanoyl-sn-glycerol 3-phosphate  (cytoplasm)
   Genes: Paeniclostridium_sordellii_JGS6956__.RAST.CDS.789 or Paeniclostridium_sordellii_JGS6956__.RAST.CDS.823
   MetaNetX MNXR94333

14. CDP-diacylglycerol synthetase (n-C14:0), EC 2.7.7.41
   CTP + H+ + 1,2-ditetradecanoyl-sn-glycerol 3-phosphate => CDP-1,2-ditetradecanoylglycerol + Diphosphate  (cytoplasm)
   Genes: Paeniclostridium_sordellii_JGS6956__.RAST.CDS.2740
   MetaNetX MNXR82152

15. Phosphatidylglycerol synthase (n-C14:0), EC 2.7.8.5
   CDP-1,2-ditetradecanoylglycerol + Glycerol 3-phosphate => CMP + H+ + Phosphatidylglycerophosphate (ditetradecanoyl, n-C14:0)  (cytoplasm)
   Genes: Paeniclostridium_sordellii_JGS6956__.RAST.CDS.2753 or Paeniclostridium_sordellii_JGS6956__.RAST.CDS.1809
   MetaNetX MNXR69693

16. stearoyl-1-acylglycerol-3-phosphate O-acyltransferase, EC 2.3.1.51
   1-octadecanoyl-sn-glycerol 3-phosphate + Stearoyl-CoA (n-C18:0CoA) => CoA + 1,2-dioctadecanoyl-sn-glycerol 3-phosphate  (cytoplasm)
   Genes: Paeniclostridium_sordellii_JGS6956__.RAST.CDS.789 or Paeniclostridium_sordellii_JGS6956__.RAST.CDS.823
   MetaNetX MNXR94334

17. CDP-diacylglycerol synthetase (n-C18:0), EC 2.7.7.41
   CTP + H+ + 1,2-dioctadecanoyl-sn-glycerol 3-phosphate => CDP-1,2-dioctadecanoylglycerol + Diphosphate  (cytoplasm)
   Genes: Paeniclostridium_sordellii_JGS6956__.RAST.CDS.2740
   MetaNetX MNXR82154

18. Phosphatidylglycerol synthase (n-C18:0), EC 2.7.8.5
   CDP-1,2-dioctadecanoylglycerol + Glycerol 3-phosphate => CMP + H+ + Phosphatidylglycerophosphate (dioctadecanoyl, n-C18:0)  (cytoplasm)
   Genes: Paeniclostridium_sordellii_JGS6956__.RAST.CDS.1809 or Paeniclostridium_sordellii_JGS6956__.RAST.CDS.2753
   MetaNetX MNXR69698

19. phosphatidylglycerol phosphate phosphatase (n-C18:0), EC 3.1.3.27
   H2O + Phosphatidylglycerophosphate (dioctadecanoyl, n-C18:0) => Phosphatidylglycerol (dioctadecanoyl, n-C18:0) + phosphate  (cytoplasm)
   MetaNetX MNXR69686

20. stearoyl-cardiolipin synthase, EC 2.7.8.-
   2 Phosphatidylglycerol (dioctadecanoyl, n-C18:0) <=> cardiolipin (tetraoctadecanoyl, n-C18:0) + Glycerol  (cytoplasm)
   Genes: Paeniclostridium_sordellii_JGS6956__.RAST.CDS.3387 or Paeniclostridium_sordellii_JGS6956__.RAST.CDS.3010
   MetaNetX MNXR80555

21. myristoyl-cardiolipin synthase, EC 2.7.8.-
   2 Phosphatidylglycerol (ditetradecanoyl, n-C14:0) <=> cardiolipin (tetratetradecanoyl, n-C14:0) + Glycerol  (cytoplasm)
   Genes: Paeniclostridium_sordellii_JGS6956__.RAST.CDS.3010 or Paeniclostridium_sordellii_JGS6956__.RAST.CDS.3387
   MetaNetX MNXR94338

22. palmitoyl-cardiolipin synthase, EC 2.7.8.-
   2 Phosphatidylglycerol (dihexadecanoyl, n-C16:0) <=> cardiolipin (tetrahexadecanoyl, n-C16:0) + Glycerol  (cytoplasm)
   Genes: Paeniclostridium_sordellii_JGS6956__.RAST.CDS.3387 or Paeniclostridium_sordellii_JGS6956__.RAST.CDS.3010
   MetaNetX MNXR80553

23. anteisopentadecanoyl-cardiolipin synthase, EC 2.7.8.-
   2 Phosphatidylglycerol (12-methyl-tetradecanoyl, anteiso-C15) <=> cardiolipin (12-methyl-tetradecanoyl, anteiso-C15) + Glycerol  (cytoplasm)
   Genes: Paeniclostridium_sordellii_JGS6956__.RAST.CDS.3387 or Paeniclostridium_sordellii_JGS6956__.RAST.CDS.3010
   MetaNetX MNXR80560

24. anteisoheptadecanoyl-cardiolipin synthase, EC 2.7.8.-
   2 Phosphatidylglycerol (14-methyl-hexadecanoyl, anteiso-C17) <=> cardiolipin (14-methyl-hexadecanoyl, anteiso-C17) + Glycerol  (cytoplasm)
   Genes: Paeniclostridium_sordellii_JGS6956__.RAST.CDS.3387 or Paeniclostridium_sordellii_JGS6956__.RAST.CDS.3010
   MetaNetX MNXR80557

25. isotetradecanoyl-cardiolipin synthase, EC 2.7.8.-
   2 Phosphatidylglycerol (12-methyltridecanoyl, iso-C14) <=> cardiolipin (12-methyl-tridecanoyl, iso-C14) + Glycerol  (cytoplasm)
   Genes: Paeniclostridium_sordellii_JGS6956__.RAST.CDS.3010 or Paeniclostridium_sordellii_JGS6956__.RAST.CDS.3387
   MetaNetX MNXR80558

26. isopentadecanoyl-cardiolipin synthase, EC 2.7.8.-
   2 Phosphatidylglycerol (13-methyltetradecanoyl, iso-C15) <=> cardiolipin (13-methyl-tetradecanoyl, iso-C15) + Glycerol  (cytoplasm)
   Genes: Paeniclostridium_sordellii_JGS6956__.RAST.CDS.3387 or Paeniclostridium_sordellii_JGS6956__.RAST.CDS.3010
   MetaNetX MNXR80559

27. isohexadecanoyl-cardiolipin synthase, EC 2.7.8.-
   2 Phosphatidylglycerol (14-methylpentadecanoyl, iso-C16) <=> cardiolipin (14-methyl-pentadecanoyl, iso-C16) + Glycerol  (cytoplasm)
   Genes: Paeniclostridium_sordellii_JGS6956__.RAST.CDS.3010 or Paeniclostridium_sordellii_JGS6956__.RAST.CDS.3387
   MetaNetX MNXR80561

28. isoheptadecanoyl-cardiolipin synthase, EC 2.7.8.-
   2 Phosphatidylglycerol (15-methyl-hexadecanoyl, iso-C17) <=> cardiolipin (15-methyl-hexadecanoyl, iso-C17) + Glycerol  (cytoplasm)
   Genes: Paeniclostridium_sordellii_JGS6956__.RAST.CDS.3387 or Paeniclostridium_sordellii_JGS6956__.RAST.CDS.3010
   MetaNetX MNXR80556

29. Glycerol dehydrogenase, EC 1.1.1.6
   Glycerol + NAD+ => glycerone + H+ + NADH  (cytoplasm)
   Genes: Paeniclostridium_sordellii_JGS6956__.RAST.CDS.2861
   MetaNetX MNXR69172

30. dihydroxyacetone kinase, EC 2.7.1.29
   ATP + glycerone => ADP + Dihydroxyacetone phosphate + H+  (cytoplasm)
   Genes: Paeniclostridium_sordellii_JGS6956__.RAST.CDS.2860
   MetaNetX MNXR1537

31. Glycerol-3-Phosphate Dehydrogenase (NAD), EC 1.1.1.94
   Glycerol 3-phosphate + NAD+ <=> Dihydroxyacetone phosphate + H+ + NADH  (cytoplasm)
   Genes: Paeniclostridium_sordellii_JGS6956__.RAST.CDS.2459
   MetaNetX MNXR2438

32. Glycerol Kinase, EC 2.7.1.30
   ATP + Glycerol => ADP + Glycerol 3-phosphate + H+  (cytoplasm)
   Genes: Paeniclostridium_sordellii_JGS6956__.RAST.CDS.2775 or Paeniclostridium_sordellii_JGS6956__.RAST.CDS.2030
   Rhea 21647; KEGG R00847; MetaNetX MNXR100348

33. glycerol-3-phosphate acyltransferase (C12:0), EC 2.3.1.15
   Dodecanoyl-ACP (n-C12:0ACP) + Glycerol 3-phosphate => 1-acyl-sn-glycerol 3-phosphate(2-) + acyl carrier protein  (cytoplasm)
   Genes: Paeniclostridium_sordellii_JGS6956__.RAST.CDS.2460 and Paeniclostridium_sordellii_JGS6956__.RAST.CDS.2407
   MetaNetX MNXR55513

34. 1-tetradecanoyl-sn-glycerol 3-phosphate O-acyltransferase (n-C12:0), EC 2.3.1.51
   1-acyl-sn-glycerol 3-phosphate(2-) + Dodecanoyl-ACP (n-C12:0ACP) => acyl carrier protein + 1,2-didodecanoyl-sn-glycerol 3-phosphate  (cytoplasm)
   Genes: Paeniclostridium_sordellii_JGS6956__.RAST.CDS.789 or Paeniclostridium_sordellii_JGS6956__.RAST.CDS.823
   MetaNetX MNXR68311

35. CDP-diacylglycerol synthetase (n-C12:0), EC 2.7.7.41
   CTP + H+ + 1,2-didodecanoyl-sn-glycerol 3-phosphate => CDP-1,2-didodecanoylglycerol + Diphosphate  (cytoplasm)
   Genes: Paeniclostridium_sordellii_JGS6956__.RAST.CDS.2740
   MetaNetX MNXR68647

36. Phosphatidylglycerol synthase (n-C12:0), EC 2.7.8.5
   CDP-1,2-didodecanoylglycerol + Glycerol 3-phosphate => CMP + H+ + Phosphatidylglycerophosphate (didodecanoyl, n-C12:0)  (cytoplasm)
   Genes: Paeniclostridium_sordellii_JGS6956__.RAST.CDS.2753 or Paeniclostridium_sordellii_JGS6956__.RAST.CDS.1809
   MetaNetX MNXR69692

37. Lysophospholipase L1 (2-acylglycerophosphotidate, n-C12:0), EC 3.1.1.5
   1-acyl-sn-glycerol 3-phosphate(2-) + H2O => laurate + Glycerol 3-phosphate + H+  (cytoplasm)
   Genes: Paeniclostridium_sordellii_JGS6956__.RAST.CDS.1124
   MetaNetX MNXR3269

38. glycerol-3-phosphate acyltransferase (C14:0), EC 2.3.1.15
   Glycerol 3-phosphate + Myristoyl-ACP (n-C14:0ACP) => 1-tetradecanoyl-sn-glycerol 3-phosphate + acyl carrier protein  (cytoplasm)
   Genes: Paeniclostridium_sordellii_JGS6956__.RAST.CDS.2460 and Paeniclostridium_sordellii_JGS6956__.RAST.CDS.2407
   MetaNetX MNXR69065

39. 1-tetradecanoyl-sn-glycerol 3-phosphate O-acyltransferase (n-C14:0), EC 2.3.1.51
   1-tetradecanoyl-sn-glycerol 3-phosphate + Myristoyl-ACP (n-C14:0ACP) => acyl carrier protein + 1,2-ditetradecanoyl-sn-glycerol 3-phosphate  (cytoplasm)
   Genes: Paeniclostridium_sordellii_JGS6956__.RAST.CDS.823 or Paeniclostridium_sordellii_JGS6956__.RAST.CDS.789
   MetaNetX MNXR81582

40. Lysophospholipase L1 (2-acylglycerophosphotidate, n-C14:0), EC 3.1.1.5
   1-tetradecanoyl-sn-glycerol 3-phosphate + H2O => Glycerol 3-phosphate + H+ + tetradecanoate (n-C14:0)  (cytoplasm)
   Genes: Paeniclostridium_sordellii_JGS6956__.RAST.CDS.1124
   MetaNetX MNXR3270

41. glycerol-3-phosphate acyltransferase (C14:1), EC 2.3.1.15
   Glycerol 3-phosphate + cis-tetradec-7-enoyl-[acyl-carrier protein] (n-C14:1) => 1-tetradec-7-enoyl-sn-glycerol 3-phosphate + acyl carrier protein  (cytoplasm)
   Genes: Paeniclostridium_sordellii_JGS6956__.RAST.CDS.2407 and Paeniclostridium_sordellii_JGS6956__.RAST.CDS.2460
   MetaNetX MNXR69066

42. 1-tetradec-7-enoyl-sn-glycerol 3-phosphate O-acyltransferase (n-C14:1), EC 2.3.1.51
   1-tetradec-7-enoyl-sn-glycerol 3-phosphate + cis-tetradec-7-enoyl-[acyl-carrier protein] (n-C14:1) => acyl carrier protein + 1,2-ditetradec-7-enoyl-sn-glycerol 3-phosphate  (cytoplasm)
   Genes: Paeniclostridium_sordellii_JGS6956__.RAST.CDS.823 or Paeniclostridium_sordellii_JGS6956__.RAST.CDS.789
   MetaNetX MNXR68313

43. CDP-diacylglycerol synthetase (n-C14:1), EC 2.7.7.41
   CTP + H+ + 1,2-ditetradec-7-enoyl-sn-glycerol 3-phosphate => CDP-1,2-ditetradec-7-enoylglycerol + Diphosphate  (cytoplasm)
   Genes: Paeniclostridium_sordellii_JGS6956__.RAST.CDS.2740
   MetaNetX MNXR68649

44. Phosphatidylglycerol synthase (n-C14:1), EC 2.7.8.5
   CDP-1,2-ditetradec-7-enoylglycerol + Glycerol 3-phosphate => CMP + H+ + Phosphatidylglycerophosphate (ditetradec-7-enoyl, n-C14:1)  (cytoplasm)
   Genes: Paeniclostridium_sordellii_JGS6956__.RAST.CDS.2753 or Paeniclostridium_sordellii_JGS6956__.RAST.CDS.1809
   MetaNetX MNXR69694

45. Lysophospholipase L1 (2-acylglycerophosphotidate, n-C14:1), EC 3.1.1.5
   1-tetradec-7-enoyl-sn-glycerol 3-phosphate + H2O => Glycerol 3-phosphate + H+ + tetradecenoate (n-C14:1)  (cytoplasm)
   Genes: Paeniclostridium_sordellii_JGS6956__.RAST.CDS.1124
   MetaNetX MNXR69333

46. glycerol-3-phosphate acyltransferase (C16:0), EC 2.3.1.15
   Glycerol 3-phosphate + Palmitoyl-ACP (n-C16:0ACP) => 1-hexadecanoyl-sn-glycerol 3-phosphate + acyl carrier protein  (cytoplasm)
   Genes: Paeniclostridium_sordellii_JGS6956__.RAST.CDS.2460 and Paeniclostridium_sordellii_JGS6956__.RAST.CDS.2407
   MetaNetX MNXR69067

47. palmitoyl-1-acylglycerol-3-phosphate O-acyltransferase, EC 2.3.1.51
   1-hexadecanoyl-sn-glycerol 3-phosphate + Palmitoyl-CoA (n-C16:0CoA) => CoA + 1,2-dihexadecanoyl-sn-glycerol 3-phosphate  (cytoplasm)
   Genes: Paeniclostridium_sordellii_JGS6956__.RAST.CDS.789 or Paeniclostridium_sordellii_JGS6956__.RAST.CDS.823
   MetaNetX MNXR94332

48. CDP-diacylglycerol synthetase (n-C16:0), EC 2.7.7.41
   CTP + H+ + 1,2-dihexadecanoyl-sn-glycerol 3-phosphate => CDP-1,2-dihexadecanoylglycerol + Diphosphate  (cytoplasm)
   Genes: Paeniclostridium_sordellii_JGS6956__.RAST.CDS.2740
   MetaNetX MNXR82153

49. Phosphatidylglycerol synthase (n-C16:0), EC 2.7.8.5
   CDP-1,2-dihexadecanoylglycerol + Glycerol 3-phosphate => CMP + H+ + Phosphatidylglycerophosphate (dihexadecanoyl, n-C16:0)  (cytoplasm)
   Genes: Paeniclostridium_sordellii_JGS6956__.RAST.CDS.2753 or Paeniclostridium_sordellii_JGS6956__.RAST.CDS.1809
   MetaNetX MNXR69695

50. 1-hexadecanoyl-sn-glycerol 3-phosphate O-acyltransferase (n-C16:0), EC 2.3.1.51
   1-hexadecanoyl-sn-glycerol 3-phosphate + Palmitoyl-ACP (n-C16:0ACP) => acyl carrier protein + 1,2-dihexadecanoyl-sn-glycerol 3-phosphate  (cytoplasm)
   Genes: Paeniclostridium_sordellii_JGS6956__.RAST.CDS.823 or Paeniclostridium_sordellii_JGS6956__.RAST.CDS.789
   MetaNetX MNXR81583

51. Lysophospholipase L1 (2-acylglycerophosphotidate, n-C16:0), EC 3.1.1.5
   1-hexadecanoyl-sn-glycerol 3-phosphate + H2O => Glycerol 3-phosphate + H+ + Hexadecanoate (n-C16:0)  (cytoplasm)
   Genes: Paeniclostridium_sordellii_JGS6956__.RAST.CDS.1124
   MetaNetX MNXR69334

52. glycerol-3-phosphate acyltransferase (C16:1), EC 2.3.1.15
   Glycerol 3-phosphate + cis-hexadec-9-enoyl-[acyl-carrier protein] (n-C16:1) => 1-hexadec-9-enoyl-sn-glycerol 3-phosphate + acyl carrier protein  (cytoplasm)
   Genes: Paeniclostridium_sordellii_JGS6956__.RAST.CDS.2407 and Paeniclostridium_sordellii_JGS6956__.RAST.CDS.2460
   MetaNetX MNXR82925

53. 1-hexadec-7-enoyl-sn-glycerol 3-phosphate O-acyltransferase (n-C16:1), EC 2.3.1.51
   1-hexadec-9-enoyl-sn-glycerol 3-phosphate + cis-hexadec-9-enoyl-[acyl-carrier protein] (n-C16:1) => acyl carrier protein + 1,2-dihexadec-9-enoyl-sn-glycerol 3-phosphate  (cytoplasm)
   Genes: Paeniclostridium_sordellii_JGS6956__.RAST.CDS.789 or Paeniclostridium_sordellii_JGS6956__.RAST.CDS.823
   MetaNetX MNXR81585

54. CDP-diacylglycerol synthetase (n-C16:1), EC 2.7.7.41
   CTP + H+ + 1,2-dihexadec-9-enoyl-sn-glycerol 3-phosphate => CDP-1,2-dihexadec-9-enoylglycerol + Diphosphate  (cytoplasm)
   Genes: Paeniclostridium_sordellii_JGS6956__.RAST.CDS.2740
   MetaNetX MNXR68652

55. Phosphatidylglycerol synthase (n-C16:1), EC 2.7.8.5
   CDP-1,2-dihexadec-9-enoylglycerol + Glycerol 3-phosphate => CMP + H+ + Phosphatidylglycerophosphate (dihexadec-9-enoyl, n-C16:1)  (cytoplasm)
   Genes: Paeniclostridium_sordellii_JGS6956__.RAST.CDS.2753 or Paeniclostridium_sordellii_JGS6956__.RAST.CDS.1809
   MetaNetX MNXR69697

56. Lysophospholipase L1 (2-acylglycerophosphotidate, n-C16:1), EC 3.1.1.5
   1-hexadec-9-enoyl-sn-glycerol 3-phosphate + H2O => Glycerol 3-phosphate + H+ + Hexadecenoate (n-C16:1)  (cytoplasm)
   Genes: Paeniclostridium_sordellii_JGS6956__.RAST.CDS.1124
   MetaNetX MNXR80380

57. glycerol-3-phosphate acyltransferase (C18:0), EC 2.3.1.15
   Glycerol 3-phosphate + Octadecanoyl-ACP (n-C18:0ACP) => 1-octadecanoyl-sn-glycerol 3-phosphate + acyl carrier protein  (cytoplasm)
   Genes: Paeniclostridium_sordellii_JGS6956__.RAST.CDS.2460 and Paeniclostridium_sordellii_JGS6956__.RAST.CDS.2407
   MetaNetX MNXR82926

58. 1-octadecanoyl-sn-glycerol 3-phosphate O-acyltransferase (n-C18:0), EC 2.3.1.51
   1-octadecanoyl-sn-glycerol 3-phosphate + Octadecanoyl-ACP (n-C18:0ACP) => acyl carrier protein + 1,2-dioctadecanoyl-sn-glycerol 3-phosphate  (cytoplasm)
   Genes: Paeniclostridium_sordellii_JGS6956__.RAST.CDS.789 or Paeniclostridium_sordellii_JGS6956__.RAST.CDS.823
   MetaNetX MNXR81586

59. Lysophospholipase L1 (2-acylglycerophosphotidate, n-C18:0), EC 3.1.1.5
   1-octadecanoyl-sn-glycerol 3-phosphate + H2O => Glycerol 3-phosphate + H+ + octadecanoate (n-C18:0)  (cytoplasm)
   Genes: Paeniclostridium_sordellii_JGS6956__.RAST.CDS.1124
   MetaNetX MNXR69336

60. glycerol-3-phosphate acyltransferase (C18:1), EC 2.3.1.15
   Glycerol 3-phosphate + cis-octadec-11-enoyl-[acyl-carrier protein] (n-C18:1) => 1-octadec-11-enoyl-sn-glycerol 3-phosphate + acyl carrier protein  (cytoplasm)
   Genes: Paeniclostridium_sordellii_JGS6956__.RAST.CDS.2460 and Paeniclostridium_sordellii_JGS6956__.RAST.CDS.2407
   MetaNetX MNXR82928

61. 1-octadec-7-enoyl-sn-glycerol 3-phosphate O-acyltransferase (n-C18:1), EC 2.3.1.51
   1-octadec-11-enoyl-sn-glycerol 3-phosphate + cis-octadec-11-enoyl-[acyl-carrier protein] (n-C18:1) => acyl carrier protein + 1,2-dioctadec-11-enoyl-sn-glycerol 3-phosphate  (cytoplasm)
   Genes: Paeniclostridium_sordellii_JGS6956__.RAST.CDS.789 or Paeniclostridium_sordellii_JGS6956__.RAST.CDS.823
   MetaNetX MNXR81588

62. CDP-diacylglycerol synthetase (n-C18:1), EC 2.7.7.41
   CTP + H+ + 1,2-dioctadec-11-enoyl-sn-glycerol 3-phosphate => CDP-1,2-dioctadec-11-enoylglycerol + Diphosphate  (cytoplasm)
   Genes: Paeniclostridium_sordellii_JGS6956__.RAST.CDS.2740
   MetaNetX MNXR68654

63. Phosphatidylglycerol synthase (n-C18:1), EC 2.7.8.5
   CDP-1,2-dioctadec-11-enoylglycerol + Glycerol 3-phosphate => CMP + H+ + Phosphatidylglycerophosphate (dioctadec-11-enoyl, n-C18:1)  (cytoplasm)
   Genes: Paeniclostridium_sordellii_JGS6956__.RAST.CDS.1809 or Paeniclostridium_sordellii_JGS6956__.RAST.CDS.2753
   MetaNetX MNXR69699

64. Lysophospholipase L1 (2-acylglycerophosphotidate, n-C18:1), EC 3.1.1.5
   1-octadec-11-enoyl-sn-glycerol 3-phosphate + H2O => Glycerol 3-phosphate + H+ + octadecenoate (n-C18:1)  (cytoplasm)
   Genes: Paeniclostridium_sordellii_JGS6956__.RAST.CDS.1124
   MetaNetX MNXR69337

65. anteisopentadecanoyl-glycerol-3-phosphate O-acyltransferase, EC 2.3.1.15
   fa4coa,Anteiso-C15:0 CoA Anteisopentadecanoyl-CoA + Glycerol 3-phosphate + H+ => 1-anteisopentadecanoyl-sn-glycerol 3-phosphate (12-methyl-tetradecanoyl, anteiso-C15) + CoA  (cytoplasm)
   Genes: Paeniclostridium_sordellii_JGS6956__.RAST.CDS.2407 and Paeniclostridium_sordellii_JGS6956__.RAST.CDS.2460
   MetaNetX MNXR28666

66. anteisopentadecanoyl-1-acylglycerol-3-phosphate O-acyltransferase, EC 2.3.1.51
   1-anteisopentadecanoyl-sn-glycerol 3-phosphate (12-methyl-tetradecanoyl, anteiso-C15) + fa4coa,Anteiso-C15:0 CoA Anteisopentadecanoyl-CoA => CoA + H+ + 1,2-dianteisopentadecanoyl-sn-glycerol 3-phosphate (12-methyl-tetradecanoyl, anteiso-C15)  (cytoplasm)
   Genes: Paeniclostridium_sordellii_JGS6956__.RAST.CDS.789 or Paeniclostridium_sordellii_JGS6956__.RAST.CDS.823
   MetaNetX MNXR28675

67. anteisopentadecanoyl-phosphatidate cytidylyltransferase, EC 2.7.7.41
   CTP + H+ + 1,2-dianteisopentadecanoyl-sn-glycerol 3-phosphate (12-methyl-tetradecanoyl, anteiso-C15) => CDP-1,2-dianteisopentadecanoylglycerol (12-methyl-tetradecanoyl, anteiso-C15) + Diphosphate  (cytoplasm)
   Genes: Paeniclostridium_sordellii_JGS6956__.RAST.CDS.2740
   MetaNetX MNXR80505

68. anteisopentadecanoyl-CDPdiacylglycerolsn-glycerol-3-phosphate 3-phosphatidyltransferase, EC 2.7.8.5
   CDP-1,2-dianteisopentadecanoylglycerol (12-methyl-tetradecanoyl, anteiso-C15) + Glycerol 3-phosphate => CMP + H+ + Phosphatidylglycerophosphate (12-methyl-tetradecanoyl, anteiso-C15)  (cytoplasm)
   Genes: Paeniclostridium_sordellii_JGS6956__.RAST.CDS.2753 or Paeniclostridium_sordellii_JGS6956__.RAST.CDS.1809
   MetaNetX MNXR28720

69. anteisoheptadecanoyl-glycerol-3-phosphate O-acyltransferase, EC 2.3.1.15
   fa12coa,Anteiso-C17:0 CoA Anteisoheptadecanoyl-CoA + Glycerol 3-phosphate => 1-anteisoheptadecanoyl-sn-glycerol 3-phosphate (14-methyl-hexadecanoyl, anteiso-C17) + CoA  (cytoplasm)
   Genes: Paeniclostridium_sordellii_JGS6956__.RAST.CDS.2460 and Paeniclostridium_sordellii_JGS6956__.RAST.CDS.2407
   MetaNetX MNXR28663

70. anteisoheptadecanoyl-1-acylglycerol-3-phosphate O-acyltransferase, EC 2.3.1.51
   1-anteisoheptadecanoyl-sn-glycerol 3-phosphate (14-methyl-hexadecanoyl, anteiso-C17) + fa12coa,Anteiso-C17:0 CoA Anteisoheptadecanoyl-CoA => CoA + 1,2-dianteisoheptadecanoyl-sn-glycerol 3-phosphate (14-methyl-hexadecanoyl, anteiso-C17)  (cytoplasm)
   Genes: Paeniclostridium_sordellii_JGS6956__.RAST.CDS.823 or Paeniclostridium_sordellii_JGS6956__.RAST.CDS.789
   MetaNetX MNXR28671

71. anteisoheptadecanoyl-phosphatidate cytidylyltransferase, EC 2.7.7.41
   CTP + H+ + 1,2-dianteisoheptadecanoyl-sn-glycerol 3-phosphate (14-methyl-hexadecanoyl, anteiso-C17) => CDP-1,2-dianteisoheptadecanoylglycerol (14-methyl-hexadecanoyl, anteiso-C17) + Diphosphate  (cytoplasm)
   Genes: Paeniclostridium_sordellii_JGS6956__.RAST.CDS.2740
   MetaNetX MNXR80502

72. anteisoheptadecanoyl-CDPdiacylglycerolsn-glycerol-3-phosphate 3-phosphatidyltransferase, EC 2.7.8.5
   CDP-1,2-dianteisoheptadecanoylglycerol (14-methyl-hexadecanoyl, anteiso-C17) + Glycerol 3-phosphate => CMP + H+ + Phosphatidylglycerophosphate (14-methyl-hexadecanoyl, anteiso-C17)  (cytoplasm)
   Genes: Paeniclostridium_sordellii_JGS6956__.RAST.CDS.2753 or Paeniclostridium_sordellii_JGS6956__.RAST.CDS.1809
   MetaNetX MNXR28717

73. anteisoheptadecanoyl-Phosphatidylglycerophosphate phosphohydrolase, EC 3.1.3.27
   H2O + Phosphatidylglycerophosphate (14-methyl-hexadecanoyl, anteiso-C17) => Phosphatidylglycerol (14-methyl-hexadecanoyl, anteiso-C17) + phosphate  (cytoplasm)
   MetaNetX MNXR28723